MapMan bin: Protein translocation > chloroplast > inner envelope TIC translocation system
Species: Solanum lycopersicum
Database: MapMan bin assignment (PLAZA 5.0)
Identifier: 23.1.3
Parent bin: Protein translocation > chloroplast
Child terms with annotated genes: Protein translocation > chloroplast > inner envelope TIC translocation system > TIC-20 complex (12); Protein translocation > chloroplast > inner envelope TIC translocation system > translocation channel (Tic110) (1); Protein translocation > chloroplast > inner envelope TIC translocation system > co-chaperone (Tic40) (1); Protein translocation > chloroplast > inner envelope TIC translocation system > AAA-ATPase motor complex (36); Protein translocation > chloroplast > inner envelope TIC translocation system > redox regulon complex (8); Protein translocation > chloroplast > inner envelope TIC translocation system > regulatory factor (Tic22) (2); Protein translocation > chloroplast > inner envelope TIC translocation system > TOC-TIC interconnecting protein (Tic236) (1)

Protein translocation > chloroplast > inner envelope TIC translocation system > TIC-20 complex (12):
LOC101247099, Solyc00g500088.1, Solyc00g500278.1, Solyc00g500125.1, Solyc09g015470.4, LOC101263407, LOC101255724, Solyc00g500043.1, Solyc00g500324.1, LOC101258263, Solyc00g500126.1, Solyc00g500042.1

Protein translocation > chloroplast > inner envelope TIC translocation system > translocation channel (Tic110) (1):
LOC101267641

Protein translocation > chloroplast > inner envelope TIC translocation system > co-chaperone (Tic40) (1):
- LOC101251351 (protein TIC 40, chloroplastic)

Protein translocation > chloroplast > inner envelope TIC translocation system > AAA-ATPase motor complex (36):
LOC101254686, LOC101256833, LOC101258831, LOC101258932, Solyc00g500037.1, Solyc00g500046.1, Solyc00g500081.1, Solyc00g500128.1, Solyc00g500147.1, Solyc00g500148.1, Solyc00g500198.1, Solyc00g500239.1, Solyc00g500304.1, Solyc00g500327.1, Solyc01g017110.2, Solyc01g017290.1, Solyc02g011920.2, Solyc02g014790.1, Solyc03g013490.1, Solyc03g078010.1, Solyc04g024540.1, Solyc04g024580.2, Solyc04g039770.3, Solyc04g050840.1, Solyc08g029400.3,
Solyc09g031820.1, Solyc09g031840.1, Solyc09g061465.1, Solyc09g091070.3, Solyc10g019000.3, Solyc11g021063.1, Solyc11g021067.1, Solyc11g062050.1, Solyc11g063577.1, Solyc12g035790.2, Solyc12g044400.3

Protein translocation > chloroplast > inner envelope TIC translocation system > redox regulon complex (8):
LOC101245302, LOC101252762, LOC101255321, LOC101258230, LOC101261938, Solyc03g025370.3, Solyc03g025390.3, Solyc03g025410.4

Protein translocation > chloroplast > inner envelope TIC translocation system > regulatory factor (Tic22) (2):
LOC101255688, LOC101251926

Protein translocation > chloroplast > inner envelope TIC translocation system > TOC-TIC interconnecting protein (Tic236) (1):
Solyc08g067860.2
